TCA cycle in Acidipropionibacterium thoenii DSM 20276
Subsystem of EMBL GEMs Acidipropionibacterium thoenii DSM 20276, a genome-scale metabolic model of Acidipropionibacterium thoenii DSM 20276. It holds 5 reactions and 3 genes.
The model file names no subsystems; reactions are grouped by the subsystem or pathway that their identifiers have in BiGG, VMH, KEGG or MetaCyc, so a group may be only a fragment of its pathway.

reaction | equation | compartment | EC | gene rule | PMID
FRD5 | Fumarate + Menaquinol 6 => Succinate + Menaquinone 6 | cytosol | 1.3.99.1 | - | -
2-oxoglutarate synthase (rev) | 2-Oxoglutarate + Coenzyme A + H+ + Oxidized ferredoxin => CO2 + Succinyl-CoA + Reduced ferredoxin | cytosol | 1.2.7.3 | - | -
Pyruvate carboxylase | ATP + Bicarbonate + Pyruvate => ADP + H+ + Oxaloacetate + Phosphate | cytosol | 6.4.1.1 | WP_051232248.1 | -
Pyruvate dehydrogenase (dihydrolipoamide dehydrogenase) reversible | Nicotinamide adenine dinucleotide + Dihydrolipoamide => H+ + Nicotinamide adenine dinucleotide - reduced + Lipoamide | cytosol | 1.8.1.4 | WP_027586731.1 or WP_027587445.1 | -
Oxoglutarate dehydrogenase (lipoamide) | 2-Oxoglutarate + H+ + Lipoamide <=> CO2 + S Succinyldihydrolipoamide | cytosol | 1.2.4.2 | - | -